Organism: Oryza sativa ssp. japonica
Source: MapMan bin assignment (PLAZA 5.0)

Genes assigned to this bin (2):
- LOC4348944 (endoribonuclease Dicer homolog 3b)
- LOC4324864 (endoribonuclease Dicer homolog 3a-like)

MapMan bin: Chromatin organisation > DNA methylation > RNA-directed DNA methylation (RdDM) pathway > endoribonuclease (DCL3)
Identifier: 12.5.1.8
Parent bin: Chromatin organisation > DNA methylation > RNA-directed DNA methylation (RdDM) pathway
